# Glutathione metabolism - Capnocytophaga haemolytica
KEGG pathway chg00480
Organism: Capnocytophaga haemolytica (Prokaryotes > Bacteria > Bacteroidota > Capnocytophaga)
Derived from the reference map by orthology, which does not show that the pathway is active here.
Class: Metabolism > Metabolism of other amino acids

Reactions
Glutathione => Glutathione disulfide. Hydrogen peroxide + 2 Glutathione <=> Glutathione disulfide + 2 H2O (R00274, EC 1.11.1.9). Catalysed by glutathione peroxidase: AXF12_06220.
Cys-Gly => Glycine + L-Cysteine. Cys-Gly + H2O <=> L-Cysteine + Glycine (R00899, EC 3.4.13.-). Catalysed by dipeptidase D: AXF12_07490.
R-S-Cysteinylglycine => S-Substituted L-cysteine + Glycine. R-S-Cysteinylglycine + H2O <=> S-Substituted L-cysteine + Glycine (R04951, EC 3.4.13.-). Catalysed by dipeptidase D: AXF12_07490.
NADP+ => NADPH. Isocitrate + NADP+ <=> 2-Oxoglutarate + CO2 + NADPH + H+ (R00267, EC 1.1.1.42). Catalysed by isocitrate dehydrogenase: AXF12_04775.
